Biotin biosynthesis in Ammonifex thiophilus

Class: Cofactor biosynthesis. Proteins placed by automatic annotation (unreviewed entries).

Sub-pathway: biotin from 7,8-diaminononanoate
Step 1 of 2: dethiobiotin synthase (EC 6.3.3.3). Genes: bioD (DXX99_02560, A0A3D8P642)
  (7R,8S)-7,8-diammoniononanoate + CO2 + ATP = (4R,5S)-dethiobiotin + ADP + phosphate + 3 H(+) [RHEA:15805]
Step 2 of 2: biotin synthase (EC 2.8.1.6). Genes: bioB (DXX99_02565, A0A3D8P4Q5)
  (4R,5S)-dethiobiotin + (sulfur carrier)-SH + 2 reduced [2Fe-2S]-[ferredoxin] + 2 S-adenosyl-L-methionine = (sulfur carrier)-H + biotin + 2 5'-deoxyadenosine + 2 L-methionine + 2 oxidized [2Fe-2S]-[ferredoxin] [RHEA:22060]
